Organism: Glycine max
Source: MapMan bin assignment (PLAZA 5.0)

Genes assigned to this bin (1):
- LOC100780990 (nucleotide exchange factor SIL1)

MapMan bin: Protein homeostasis > protein quality control > ER Quality Control (ERQC) machinery > BiP chaperone system > nucleotide exchange factor (Sil1)
Identifier: 19.1.1.2.6
Parent bin: Protein homeostasis > protein quality control > ER Quality Control (ERQC) machinery > BiP chaperone system
